Cell cycle organisation > mitosis and meiosis > meiotic recombination > meiotic double strand break initiation > meiotic topoisomerase-VI complex
Zoysia japonica ssp. nagirizaki, MapMan bin assignment (PLAZA 5.0)

Identifier: 13.3.5.2.1
Parent bin: Cell cycle organisation > mitosis and meiosis > meiotic recombination > meiotic double strand break initiation
Child terms with annotated genes: Cell cycle organisation > mitosis and meiosis > meiotic recombination > meiotic double strand break initiation > meiotic topoisomerase-VI complex > component b/MTOP6b (1); Cell cycle organisation > mitosis and meiosis > meiotic recombination > meiotic double strand break initiation > meiotic topoisomerase-VI complex > accessory component MIDGET (1); Cell cycle organisation > mitosis and meiosis > meiotic recombination > meiotic double strand break initiation > meiotic topoisomerase-VI complex > accessory component RHL1 (2)

Cell cycle organisation > mitosis and meiosis > meiotic recombination > meiotic double strand break initiation > meiotic topoisomerase-VI complex > component b/MTOP6b (1):
- Zjn_sc00008.1.g01090.1.sm.mk

Cell cycle organisation > mitosis and meiosis > meiotic recombination > meiotic double strand break initiation > meiotic topoisomerase-VI complex > accessory component MIDGET (1):
- Zjn_sc00037.1.g04590.1.sm.mkhc

Cell cycle organisation > mitosis and meiosis > meiotic recombination > meiotic double strand break initiation > meiotic topoisomerase-VI complex > accessory component RHL1 (2):
Zjn_sc00050.1.g00670.1.sm.mkhc, Zjn_sc00068.1.g03780.1.sm.mkhc
